MapMan bin: Vesicle trafficking > post-Golgi trafficking > target membrane fusion > regulation > regulatory ATPase (NSF/SEC18)
Species: Helianthus annuus
Database: MapMan bin assignment (PLAZA 5.0)
Identifier: 22.3.5.2.4
Parent bin: Vesicle trafficking > post-Golgi trafficking > target membrane fusion > regulation

Genes assigned to this bin (2):
- HanXRQChr11g0328421
- HanXRQChr15g0494651
